C4 photosynthetic carbon assimilation cycle, NAD-ME type in Enterocloster clostridioformis
Subsystem of YL32 (AGStecher/OMM12-Resource), a genome-scale metabolic model of Enterocloster clostridioformis. It holds 10 reactions and 8 genes.

1. (S)-malate:NAD+ oxidoreductase (decarboxylating) (rxn00159_c0), EC 1.1.1.38
   NAD + L-Malate -> CO2 + Pyruvate + NADH  (cytosol)
   Genes: QQR00747_1 or QQR00988_1

2. ATP:pyruvate,phosphate phosphotransferase (rxn00151_c0), EC 2.7.9.1
   Phosphate + Pyruvate + ATP -> PPi + 2 H+ + AMP + Phosphoenolpyruvate  (cytosol)
   Genes: QQR02400_1

3. L-Aspartate:2-oxoglutarate aminotransferase (rxn00260_c0), EC 2.6.1.1
   2-Oxoglutarate + L-Aspartate <-> L-Glutamate + Oxaloacetate  (cytosol)
   Genes: QQR03154_1 or QQR03431_1

4. L-Phenylalanine:2-oxoglutarate aminotransferase (rxn00493_c0), EC 2.6.1.1, 2.6.1.57, 2.6.1.27
   2-Oxoglutarate + L-Phenylalanine <-> L-Glutamate + Phenylpyruvate  (cytosol)
   Genes: QQR03154_1 or QQR03431_1

5. L-Tyrosine:2-oxoglutarate aminotransferase (rxn00527_c0), EC 2.6.1.1
   2-Oxoglutarate + L-Tyrosine <-> L-Glutamate + p-hydroxyphenylpyruvate  (cytosol)
   Genes: QQR03154_1 or QQR03431_1

6. L-Cysteine:2-oxoglutarate aminotransferase (rxn00647_c0), EC 2.6.1.1
   2-Oxoglutarate + L-Cysteine <-> L-Glutamate + Mercaptopyruvate  (cytosol)
   Genes: QQR03154_1 or QQR03431_1

7. L-Cysteate:2-oxoglutarate aminotransferase (rxn01757_c0), EC 2.6.1.1
   2-Oxoglutarate + L-Cysteate <-> L-Glutamate + 3-Sulfopyruvate  (cytosol)
   Genes: QQR03154_1 or QQR03431_1

8. 3-Sulfino-L-alanine:2-oxoglutarate aminotransferase (rxn01906_c0), EC 2.6.1.1
   2-Oxoglutarate + 3-Sulfinoalanine <-> L-Glutamate + 3-Sulfinopyruvate  (cytosol)
   Genes: QQR03154_1 or QQR03431_1

9. L-erythro-4-Hydroxyglutamate:2-oxoglutarate aminotransferase (rxn15507_c0), EC 2.6.1.1
   2-Oxoglutarate + (2S,4R)-2-amino-4-hydroxypentanedioate <-> L-Glutamate + (2R)-2-hydroxy-4-oxopentanedioate  (cytosol)
   Genes: QQR03154_1 or QQR03431_1

10. oxaloacetate carboxy-lyase (pyruvate-forming) (rxn00162_c0), EC 4.1.1.112, 4.1.1.3, 7.2.4.2
   H+ + Oxaloacetate -> CO2 + Pyruvate  (cytosol)
   Genes: ((QQQ98842_1 or QQR01225_1) and QQQ98843_1) or QQR00747_1 or QQR00988_1

Genes: QQR02400_1, QQR00747_1, QQR00988_1, QQQ98842_1, QQR01225_1, QQQ98843_1, QQR03154_1, QQR03431_1